MapMan bin: Phytohormone action > strigolactone > perception and signal transduction
Species: Beta vulgaris subsp. vulgaris
Database: MapMan bin assignment (MapMan store resource 534)
Identifier: 11.9.2
Parent bin: Phytohormone action > strigolactone
Child terms with annotated genes: Phytohormone action > strigolactone > perception and signal transduction > receptor protein (D14) (1); Phytohormone action > strigolactone > perception and signal transduction > signal transducer (MAX2) (1); Phytohormone action > strigolactone > perception and signal transduction > signal modulator (SMXL) (5); Phytohormone action > strigolactone > perception and signal transduction > signal transducer (KUF1) (1); Phytohormone action > strigolactone > perception and signal transduction > signal transducer (DLK2) (1)

Phytohormone action > strigolactone > perception and signal transduction > receptor protein (D14) (1):
bv1_015160_mddw

Phytohormone action > strigolactone > perception and signal transduction > signal transducer (MAX2) (1):
bv9_209910_tzhd

Phytohormone action > strigolactone > perception and signal transduction > signal modulator (SMXL) (5):
bv7_172010_shku, bv2_023680_fnft, bv8_198940_drws, bv4_097500_hjzm, bv7_158230_uanf

Phytohormone action > strigolactone > perception and signal transduction > signal transducer (KUF1) (1):
- bv5_108300_kmpu

Phytohormone action > strigolactone > perception and signal transduction > signal transducer (DLK2) (1):
bv8_195900_gnph
